Purine metabolism in Muribaculaceae bacterium sp3 (metagenomic species pangenome msp_1242)
Subsystem of Gut microbiome atlas model msp_1242, a genome-scale metabolic model of Muribaculaceae bacterium sp3 (metagenomic species pangenome msp_1242). It holds 64 reactions.
The model file names no subsystems; reactions are grouped by the subsystem or pathway that their identifiers have in BiGG, VMH, KEGG or MetaCyc, so a group may be only a fragment of its pathway.

reaction | equation | compartment | EC | gene rule | PMID
rxn00062: ATP phosphohydrolase (protein-secreting) | H2O + ATP => ADP + Phosphate + H+ | cytosol | 3.6.1.3, 3.6.1.5, 3.6.1.8, 3.6.1.15, 3.6.3.1, 3.6.3.2, 3.6.3.3, 3.6.3.4, 3.6.3.5, 3.6.3.6, 3.6.3.7, 3.6.3.8, 3.6.3.9, 3.6.3.10, 3.6.3.11, 3.6.3.12, 3.6.3.14, 3.6.3.15, 3.6.3.16, 3.6.3.17, 3.6.3.18, 3.6.3.19, 3.6.3.20, 3.6.3.21, 3.6.3.22, 3.6.3.23, 3.6.3.24, 3.6.3.25, 3.6.3.26, 3.6.3.27, 3.6.3.28, 3.6.3.29, 3.6.3.30, 3.6.3.31, 3.6.3.32, 3.6.3.33, 3.6.3.34, 3.6.3.35, 3.6.3.36, 3.6.3.37, 3.6.3.38, 3.6.3.39, 3.6.3.40, 3.6.3.41, 3.6.3.42, 3.6.3.43, 3.6.3.44, 3.6.3.46, 3.6.3.47, 3.6.3.48, 3.6.3.49, 3.6.3.50, 3.6.3.51, 3.6.3.52, 3.6.3.53, 3.6.4.1, 3.6.4.2, 3.6.4.3, 3.6.4.4, 3.6.4.5, 3.6.4.6, 3.6.4.7, 3.6.4.8, 3.6.4.9, 3.6.4.10, 3.6.4.11, 3.6.1.- | - | -
rxn00063: ATP pyrophosphohydrolase | H2O + ATP => PPi + AMP | cytosol | 3.6.1.8 | - | -
rxn00065: ATP pyrophosphate-lyase (cyclizing) | ATP => PPi + cAMP | cytosol | 4.6.1.1 | - | -
rxn00140: Adenosine 3',5'-phosphate 5'-nucleotidohydrolase | H2O + cAMP => AMP | cytosol | 3.1.4.17 | - | -
rxn00097: ATP:AMP phosphotransferase | ATP + AMP <=> 2 ADP | cytosol | 2.7.4.3 | - | -
rxn00114: ATP:carbamate phosphotransferase | ATP + CO2 + NH3 <=> ADP + H+ + Carbamoylphosphate | cytosol | 2.7.2.2 | - | -
rxn00131: AMP phosphoribohydrolase | H2O + AMP <=> ribose-5-phosphate + Adenine | cytosol | 3.2.2.4 | - | -
rxn00139: AMP:pyrophosphate phosphoribosyltransferase | PRPP + Adenine => PPi + AMP | cytosol | 2.4.2.7, 2.4.2.8 | - | -
rxn01138: Adenosine:orthophosphate ribosyltransferase | Phosphate + H+ + Adenosine <=> Adenine + Ribose 1-phosphate | cytosol | 2.4.2.1 | - | -
rxn01859: Deoxyadenosine:orthophosphate ribosyltransferase | Phosphate + H+ + Deoxyadenosine <=> Adenine + deoxyribose-1-phosphate | cytosol | 2.4.2.1, 2.4.2.4 | - | -
rxn01446: Deoxyguanosine:orthophosphate ribosyltransferase | Phosphate + H+ + Deoxyguanosine <=> Guanine + deoxyribose-1-phosphate | cytosol | 2.4.2.1, 2.4.2.4 | - | -
rxn00915: GMP:pyrophosphate phosphoribosyltransferase | PRPP + Guanine => PPi + GMP | cytosol | 2.4.2.7, 2.4.2.8, 2.4.2.22 | - | -
rxn00239: ATP:(d)GMP phosphotransferase | ATP + GMP <=> ADP + GDP | cytosol | 2.7.4.8 | - | -
rxn00913: Guanosine 5'-monophosphate phosphohydrolase | H2O + GMP => Phosphate + H+ + Guanosine | cytosol | 3.1.3.5, 3.1.3.5 | - | -
rxn01548: guanosine:orthophosphate ribosyltransferase | Phosphate + H+ + Guanosine <=> Guanine + Ribose 1-phosphate | cytosol | 2.4.2.1, 2.4.2.15 | - | -
rxn01225: Guanine aminohydrolase | H2O + H+ + Guanine => NH3 + XAN | cytosol | 3.5.4.3 | - | -
rxn01544: XMP:pyrophosphate phosphoribosyltransferase | PRPP + XAN => PPi + XMP | cytosol | 2.4.2.22, 2.4.2.8 | - | -
rxn00834: IMP:NAD+ oxidoreductase | H2O + NAD + IMP <=> NADH + H+ + XMP | cytosol | 1.1.1.205 | - | -
rxn00916: Xanthosine-5'-phosphate:ammonia ligase (AMP-forming) | ATP + NH3 + XMP <=> PPi + AMP + H+ + GMP | cytosol | 6.3.4.1, 6.3.5.2 | - | -
rxn00917: Xanthosine-5'-phosphate:L-glutamine amido-ligase (AMP-forming) | H2O + ATP + L-Glutamine + XMP => PPi + AMP + L-Glutamate + H+ + GMP | cytosol | 6.3.5.2 | - | -
rxn01961: Xanthosine 5'-phosphate phosphohydrolase | H2O + XMP => Phosphate + H+ + Xanthosine | cytosol | 3.1.3.5, 3.1.3.5 | - | -
rxn01649: Xanthosine:orthophosphate ribosyltransferase | Phosphate + H+ + Xanthosine <=> XAN + Ribose 1-phosphate | cytosol | 2.4.2.1 | - | -
rxn01358: inosine:orthophosphate ribosyltransferase | Phosphate + H+ + Inosine <=> HYXN + Ribose 1-phosphate | cytosol | 2.4.2.1, 2.4.2.15 | - | -
rxn00836: IMP:pyrophosphate phosphoribosyltransferase | PRPP + HYXN => PPi + IMP | cytosol | 2.4.2.8 | - | -
rxn00831: Inosine 5'-monophosphate phosphohydrolase | H2O + IMP => Phosphate + H+ + Inosine | cytosol | 3.1.3.5, 3.1.3.5 | - | -
rxn00832: IMP 1,2-hydrolase (decyclizing) | H2O + IMP <=> FAICAR | cytosol | 3.5.4.10 | - | -
rxn00838: IMP:L-aspartate ligase (GDP-forming) | GTP + L-Aspartate + IMP <=> Phosphate + GDP + 2 H+ + Adenylosuccinate | cytosol | 6.3.4.4 | - | -
rxn00800: N6-(1,2-Dicarboxyethyl)AMP AMP-lyase | Adenylosuccinate <=> AMP + Fumarate | cytosol | 4.3.2.2 | - | -
rxn03136: 1-(5'-Phosphoribosyl)-5-amino-4-(N-succinocarboxamide)-imidazole | SAICAR <=> Fumarate + AICAR | cytosol | 4.3.2.2 | - | -
rxn03137: 10-Formyltetrahydrofolate:5'-phosphoribosyl-5-amino-4- | 10-Formyltetrahydrofolate + AICAR => Tetrahydrofolate + FAICAR | cytosol | 2.1.2.3 | - | -
rxn01985: Deoxyinosine:orthophosphate ribosyltransferase | Phosphate + H+ + Deoxyinosine <=> HYXN + deoxyribose-1-phosphate | cytosol | 2.4.2.1, 2.4.2.4 | - | -
rxn00132: Adenosine 5'-monophosphate phosphohydrolase | H2O + AMP => Phosphate + H+ + Adenosine | cytosol | 3.1.3.5, 3.1.3.5 | - | -
rxn00134: ATP:adenosine 5'-phosphotransferase | ATP + Adenosine => ADP + AMP | cytosol | 2.7.1.20, 2.7.1.74 | - | -
rxn00301: Guanosine 5'-triphosphate pyrophosphohydrolase | H2O + GTP => PPi + GMP | cytosol | 3.6.1.8, 3.6.1.19 | - | -
rxn00303: ATP:GTP 3'-pyrophosphotransferase | ATP + GTP => AMP + Guanosine 5'-triphosphate,3'-diphosphate | cytosol | 2.7.6.5 | - | -
rxn02449: Guanosine 3'-diphosphate 5'-triphosphate 5'-phosphohydrolase | H2O + Guanosine 5'-triphosphate,3'-diphosphate => Phosphate + H+ + Guanosine 3',5'-bis(diphosphate) | cytosol | 3.6.1.11, 3.6.1.40 | - | -
rxn00304: GTP:pyruvate O2-phosphotransferase | GDP + Phosphoenolpyruvate => Pyruvate + GTP | cytosol | 2.7.1.40 | - | -
rxn00307: GTP pyrophosphate-lyase (cyclizing) | GTP => PPi + cGMP | cytosol | 4.6.1.1, 4.6.1.2 | - | -
rxn00359: 3'-Phosphoadenylylsulfate nucleotidohydrolase | H2O + 3-phosphoadenylylsulfate => Adenosine 3-5-bisphosphate + Sulfate + H+ | cytosol | 3.6.1.9, 3.6.2.2 | - | -
rxn00514: Inosine 5'-triphosphate pyrophosphohydrolase | H2O + ITP => PPi + IMP | cytosol | 3.6.1.8, 3.6.1.19 | - | -
rxn00775: ADPribose ribophosphohydrolase | H2O + ADPribose => AMP + ribose-5-phosphate | cytosol | 3.6.1.13 | - | -
rxn00790: 5-Phosphoribosylamine:pyrophosphate phosphoribosyltransferase | H2O + L-Glutamine + PRPP => PPi + L-Glutamate + 5-Phosphoribosylamine | cytosol | 2.4.2.14 | - | -
rxn02895: 5-Phospho-D-ribosylamine:glycine ligase (ADP-forming) | ATP + Glycine + 5-Phosphoribosylamine => ADP + Phosphate + H+ + GAR | cytosol | 6.3.4.13 | - | -
rxn03004: 10-Formyltetrahydrofolate:5'-phosphoribosylglycinamide | 10-Formyltetrahydrofolate + GAR => H+ + Tetrahydrofolate + N-Formyl-GAR | cytosol | 2.1.2.2 | - | -
rxn03084: 5'-Phosphoribosylformylglycinamide:L-glutamine amido-ligase | H2O + ATP + L-Glutamine + N-Formyl-GAR => ADP + Phosphate + L-Glutamate + H+ + 5'-Phosphoribosylformylglycinamidine | cytosol | 6.3.5.3 | - | -
rxn02937: 2-(Formamido)-N1-(5-phosphoribosyl)acetamidine cyclo-ligase | ATP + 5'-Phosphoribosylformylglycinamidine <=> ADP + Phosphate + H+ + AIR | cytosol | 6.3.3.1 | - | -
rxn01184: APS:ATP adenylyltransferase | ATP + APS => Sulfate + H+ + AppppA | cytosol | 2.7.7.53 | - | -
rxn00096: ADP:ATP adenylyltransferase | Phosphate + H+ + AppppA => ATP + ADP | cytosol | 2.7.7.53 | - | -
rxn01962: XTP pyrophosphohydrolase | H2O + XTP => PPi + XMP | cytosol | 3.6.1.19 | - | -
rxn02518: 2'-Deoxyinosine-5'-triphosphate pyrophosphohydrolase | H2O + dITP => PPi + dIMP | cytosol | 3.6.1.19 | - | -
rxn02521: 2',3'-Cyclic AMP 3'-nucleotidohydrolase | H2O + 2',3'-Cyclic AMP => 3'-AMP | cytosol | 3.1.4.16 | - | -
rxn01139: 3'-Adenosine monophosphate phosphohydrolase | H2O + 3'-AMP => Phosphate + H+ + Adenosine | cytosol | 3.1.3.6 | - | -
rxn03039: 1-(5'-Phosphoribosyl)-5-amino-4-imidazolecarboxamide:pyrophosphate | PRPP + 5-Amino-4-imidazolecarboxyamide => PPi + AICAR | cytosol | 2.4.2.7 | - | -
rxn03147: 1-(5-Phosphoribosyl)-5-amino-4-carboxyimidazole:L-aspartate ligase | ATP + L-Aspartate + 5'-Phosphoribosyl-4-carboxy-5-aminoimidazole => ADP + Phosphate + 2 H+ + SAICAR | cytosol | 6.3.2.6 | - | -
rxn03483: 2',3'-Cyclic GMP 3'-nucleotidohydrolase | H2O + 2',3'-Cyclic GMP => Gp | cytosol | 3.1.4.16 | - | -
rxn01549: Guanosine 3'-phosphate phosphohydrolase | H2O + Gp => Phosphate + H+ + Guanosine | cytosol | 3.1.3.6 | - | -
rxn05115: 5-carboxyamino-1-(5-phospho-D-ribosyl)imidazole carboxymutase | 5'-Phosphoribosyl-4-carboxy-5-aminoimidazole => H+ + 5-phosphoribosyl-5-carboxyaminoimidazole | cytosol | 5.4.99.18 | - | -
rxn05233: Ribonucleotide reductase: GDP | GDP + trdrd => H2O + dGDP + trdox | cytosol | 1.17.4.1 | - | -
rxn01354: dATP:pyruvate O2-phosphotransferase | Phosphoenolpyruvate + dGDP => Pyruvate + dGTP | cytosol | 2.7.1.40 | - | -
rxn01351: 2'-Deoxyguanosine 5'-triphosphate pyrophosphohydrolase | H2O + dGTP => PPi + dGMP | cytosol | 3.6.1.19 | - | -
rxn01445: 2'-Deoxyguanosine 5'-monophosphate phosphohydrolase | H2O + dGMP => Phosphate + H+ + Deoxyguanosine | cytosol | 3.1.3.5, 3.1.3.5 | - | -
rxn01352: dGTP triphosphohydrolase | H+ + Deoxyguanosine + Triphosphate => H2O + dGTP | cytosol | 3.1.5.1 | - | -
rxn01509: ATP:(d)GMP phosphotransferase | ATP + dGMP <=> ADP + dGDP | cytosol | 2.7.4.12, 2.7.4.8 | - | -
rxn05234: Ribonucleotide reductase: GTP | GTP + trdrd => H2O + dGTP + trdox | cytosol | 1.17.4.2 | - | -